Adenosylcobalamin biosynthesis in Niveibacterium umoris

Class: Cofactor biosynthesis. Proteins placed by automatic annotation (unreviewed entries).

Sub-pathway: adenosylcobalamin from cob(II)yrinate a,c-diamide
Step 5 of 7: adenosylcobinamide-phosphate guanylyltransferase (EC 2.7.7.62); adenosylcobinamide kinase (EC 2.7.1.156). Genes: GGR36_003698 (A0A840BRR2)
  adenosylcob(III)inamide phosphate + GTP + H(+) = adenosylcob(III)inamide-GDP + diphosphate [RHEA:22712]
  adenosylcob(III)inamide + ATP = adenosylcob(III)inamide phosphate + ADP + H(+) [RHEA:15769]
  adenosylcob(III)inamide + GTP = adenosylcob(III)inamide phosphate + GDP + H(+) [RHEA:15765]
Step 7 of 7: adenosylcobinamide-GDP ribazoletransferase (EC 2.7.8.26). Genes: cobS (GGR36_003696, A0A840BMZ6)
  alpha-ribazole 5'-phosphate + adenosylcob(III)inamide-GDP = adenosylcob(III)alamin 5'-phosphate + GMP + H(+) [RHEA:23560]
  alpha-ribazole + adenosylcob(III)inamide-GDP = adenosylcob(III)alamin + GMP + H(+) [RHEA:16049]

Not placed at a step:
Other members. Genes: cobD (GGR36_001519, A0A840BFA2)
